Histidine metabolism in Lysinimicrobium soli NBRC 109394
Subsystem of EMBL GEMs Lysinimicrobium soli NBRC 109394, a genome-scale metabolic model of Lysinimicrobium soli NBRC 109394. It holds 16 reactions and 15 genes.
The model file names no subsystems; reactions are grouped by the subsystem or pathway that their identifiers have in BiGG, VMH, KEGG or MetaCyc, so a group may be only a fragment of its pathway.

reaction | equation | compartment | EC | gene rule | PMID
Phosphoribosylpyrophosphate synthetase | ATP + Alpha-D-Ribose 5-phosphate <-> AMP + H+ + 5-Phospho-alpha-D-ribose 1-diphosphate | cytosol | 2.7.6.1 | WP_062461826.1 | -
ATP phosphoribosyltransferase | ATP + 5-Phospho-alpha-D-ribose 1-diphosphate -> Diphosphate + 1-(5-Phosphoribosyl)-ATP | cytosol | 2.4.2.17 | WP_062464621.1 | -
Phosphoribosyl-ATP pyrophosphatase | H2O + 1-(5-Phosphoribosyl)-ATP -> H+ + Diphosphate + 1-(5-Phosphoribosyl)-AMP | cytosol | 3.6.1.31 | WP_062464620.1 | -
Phosphoribosyl-AMP cyclohydrolase | H2O + 1-(5-Phosphoribosyl)-AMP -> 1-(5-Phosphoribosyl)-5-[(5-phosphoribosylamino)methylideneamino]imidazole-4-carboxamide | cytosol | 3.5.4.19 | WP_062464794.1 | -
1-(5-phosphoribosyl)-5-[(5-phosphoribosylamino)methylideneamino)imidazole-4-carboxamide isomerase | 1-(5-Phosphoribosyl)-5-[(5-phosphoribosylamino)methylideneamino]imidazole-4-carboxamide <-> 5-[(5-phospho-1-deoxyribulos-1-ylamino)methylideneamino]-1-(5-phosphoribosyl)imidazole-4-carboxamide | cytosol | 5.3.1.16 | WP_062465097.1 | -
Imidazole-glycerol-3-phosphate synthase | L-Glutamine + 5-[(5-phospho-1-deoxyribulos-1-ylamino)methylideneamino]-1-(5-phosphoribosyl)imidazole-4-carboxamide -> 5-Amino-1-(5-Phospho-D-ribosyl)imidazole-4-carboxamide + D-erythro-1-(Imidazol-4-yl)glycerol 3-phosphate + L-Glutamate + H+ | cytosol | 4.1.3.- | WP_062464798.1 | -
Imidazoleglycerol-phosphate dehydratase | D-erythro-1-(Imidazol-4-yl)glycerol 3-phosphate -> H2O + 3-(Imidazol-4-yl)-2-oxopropyl phosphate | cytosol | 4.2.1.19 | WP_062465093.1 | -
Histidinol-phosphate transaminase | L-Glutamate + 3-(Imidazol-4-yl)-2-oxopropyl phosphate -> 2-Oxoglutarate + L-Histidinol phosphate | cytosol | 2.6.1.9 | WP_062464914.1 or WP_062465092.1 | -
Histidinol-phosphatase | H2O + L-Histidinol phosphate -> L-Histidinol + Phosphate | cytosol | 3.1.3.15 | WP_062463543.1 | -
Histidinol dehydrogenase | H2O + L-Histidinol + 2 NAD+ -> 3 H+ + L-Histidine + 2 NADH | cytosol | 1.1.1.23 | WP_062465087.1 | -
Histidase r | L-Histidine -> Ammonium + Urocanate | cytosol | 4.3.1.3 | WP_062463985.1 | -
Urocanase | H2O + Urocanate -> 4-Imidazolone-5-propanoate | cytosol | 4.2.1.49 | WP_062463743.1 | -
Imidazolonepropionase | H2O + 4-Imidazolone-5-propanoate -> H+ + N-Formimidoyl-L-glutamate | cytosol | 3.5.2.7 | WP_062463736.1 | -
Formimidoylglutamase | H+ + H2O + N-Formimidoyl-L-glutamate -> L-Glutamate + Formamide | cytosol | 3.5.3.8 | - | -
FORGLUIH | 2 H+ + H2O + N-Formimidoyl-L-glutamate -> Ammonia + N-Formyl-L-glutamate | cytosol | 3.5.3.13 | WP_062463739.1 | -
N-Formyl-L-glutamate amidohydrolase | H2O + N-Formyl-L-glutamate -> Formate + L-Glutamate + 2 H+ | cytosol | 3.5.1.68 | - | -

Genes: WP_062464621.1, WP_062463739.1, WP_062463985.1, WP_062465087.1, WP_062463543.1, WP_062464914.1, WP_062465092.1, WP_062464798.1, WP_062465093.1, WP_062463736.1, WP_062464794.1, WP_062464620.1, WP_062465097.1, WP_062461826.1, WP_062463743.1